# Fatty acid degradation - Methanocaldococcus jannaschii
KEGG pathway mja00071
Organism: Methanocaldococcus jannaschii (Prokaryotes > Archaea > Methanobacteriota > Methanocaldococcus)
Genes are placed on KEGG's reference pathway by orthology. The organism may not use every step.
Class: Metabolism > Lipid metabolism

Reactions
  3-Oxohexanoyl-CoA <=> Butanoyl-CoA + Acetyl-CoA. Acetyl-CoA + Butanoyl-CoA <=> CoA + 3-Oxohexanoyl-CoA (R01177, EC 2.3.1.9). Catalysed by acetyl-CoA C-acetyltransferase: MJ_1549.
  Acetoacetyl-CoA <=> Acetyl-CoA. 2 Acetyl-CoA <=> CoA + Acetoacetyl-CoA (R00238, EC 2.3.1.9). Catalysed by acetyl-CoA C-acetyltransferase: MJ_1549.
